Organism: Allium sativum
Source: MapMan bin assignment (PLAZA 5.0)

Genes assigned to this bin (2):
- Asa4G03051
- Asa4G05708

MapMan bin: Chromatin organisation > organelle machinery > plastid nucleoid-associated activities > regulatory protein (TCP34)
Identifier: 12.6.2.2
Parent bin: Chromatin organisation > organelle machinery > plastid nucleoid-associated activities
